TRAK1: predicted functional interactions
Reactome functional interaction network. Organism: Homo sapiens.

TRAK1 has a predicted functional interaction (classifier score) with MGARP (0.89), TRAK2 (0.95), YWHAE (0.89).